AGORA2 Bacillus cereus FORC 005: Pyruvate metabolism
Organism: Bacillus cereus FORC 005
18 reactions and 26 genes.

1. aldehyde dehydrogenase (aminoacetaldehyde, nad[c]), EC 1.2.1.3
   Aminoacetaldehyde + H2O + NAD+ <-> Glycine + 2 H+ + NADH  (cytosol)
   Genes: Bacillus_cereus_FORC_005__.RAST.CDS.1231 or Bacillus_cereus_FORC_005__.RAST.CDS.3517
   MetaNetX MNXR27865

2. 2-Oxogluterate synthase, EC 1.2.4.2, 1.8.1.4, 2.3.1.61
   CO2 + NADH + Succinyl-CoA -> 2-Oxoglutarate + CoA + NAD+  (cytosol)
   Genes: Bacillus_cereus_FORC_005__.RAST.CDS.1188 or Bacillus_cereus_FORC_005__.RAST.CDS.1187
   MetaNetX MNXR595

3. alcohol dehydrogenase (glycerol), EC 1.1.1.1
   D-Glyceraldehyde + H+ + NADH <-> Glycerol + NAD+  (cytosol)
   Genes: Bacillus_cereus_FORC_005__.RAST.CDS.2190 or Bacillus_cereus_FORC_005__.RAST.CDS.2619 or Bacillus_cereus_FORC_005__.RAST.CDS.4349
   MetaNetX MNXR68334

4. alcohol dehydrogenase (butanol), EC 1.1.1.-
   butanol + NAD+ <-> Butanal + H+ + NADH  (cytosol)
   Genes: Bacillus_cereus_FORC_005__.RAST.CDS.3686 and unknown gene
   MetaNetX MNXR15352

5. D-Lactate Dehydrogenase, EC 1.1.1.28
   D-lactate + NAD+ <-> H+ + NADH + Pyruvate  (cytosol)
   Rhea 16372; KEGG R00704; MetaNetX MNXR101037

6. pyruvate formate lyase, EC 2.3.1.54
   CoA + Pyruvate -> Acetyl-CoA + Formate  (cytosol)
   Genes: Bacillus_cereus_FORC_005__.RAST.CDS.452 or Bacillus_cereus_FORC_005__.RAST.CDS.453
   MetaNetX MNXR4175

7. acetaldehyde dehydrogenase (acetylating), EC 1.2.1.10
   Acetaldehyde + CoA + NAD+ <-> Acetyl-CoA + H+ + NADH  (cytosol)
   Genes: Bacillus_cereus_FORC_005__.RAST.CDS.4349
   MetaNetX MNXR353

8. Acetyl-CoA:carbon-dioxide ligase (ADP-forming), EC 6.4.1.2
   Acetyl-CoA + Carboxybiotin-carboxyl-carrier protein -> Holocarboxylase (biotin covalent bound to Lys residue of apoC) + Malonyl-CoA  (cytosol)
   Genes: Bacillus_cereus_FORC_005__.RAST.CDS.4567 and (Bacillus_cereus_FORC_005__.RAST.CDS.2515 or Bacillus_cereus_FORC_005__.RAST.CDS.4566)
   MetaNetX MNXR48676

9. phosphotransacetylase, EC 2.3.1.8
   Acetyl-CoA + phosphate <-> Acetyl phosphate + CoA  (cytosol)
   Genes: Bacillus_cereus_FORC_005__.RAST.CDS.5329
   MetaNetX MNXR4502

10. acetate kinase, EC 2.7.2.1
   Acetate + ATP <-> Acetyl phosphate + ADP  (cytosol)
   Genes: Bacillus_cereus_FORC_005__.RAST.CDS.4603
   MetaNetX MNXR390

11. pyruvate oxidase, EC 1.2.2.2
   H2O + Pyruvate + Ubiquinone-8 -> Acetate + CO2 + Ubiquinol-8  (cytosol)
   Genes: Bacillus_cereus_FORC_005__.RAST.CDS.2303
   MetaNetX MNXR55841

12. pyruvate decarboxylase, EC 4.1.1.1
   H+ + Pyruvate -> Acetaldehyde + CO2  (cytosol)
   Genes: Bacillus_cereus_FORC_005__.RAST.CDS.2388
   MetaNetX MNXR4550

13. L-Lactate dehydrogenase, irreversible
   2 Ferricytochrome c + L-lactate -> 2 Ferrocytochrome C + 2 H+ + Pyruvate  (cytosol)
   Genes: Bacillus_cereus_FORC_005__.RAST.CDS.4845 or Bacillus_cereus_FORC_005__.RAST.CDS.1876 or Bacillus_cereus_FORC_005__.RAST.CDS.4959

14. L-Lactate dehydrogenase (ubiquinone), EC 1.1.2.3
   L-lactate + Ubiquinone-8 -> Pyruvate + Ubiquinol-8  (cytosol)
   Genes: Bacillus_cereus_FORC_005__.RAST.CDS.4845 or Bacillus_cereus_FORC_005__.RAST.CDS.1876 or Bacillus_cereus_FORC_005__.RAST.CDS.4959
   MetaNetX MNXR55668

15. L-Lactate dehydrogenase (menaquinone), EC 1.1.2.3
   L-lactate + Menaquinone 8 -> Menaquinol 8 + Pyruvate  (cytosol)
   Genes: Bacillus_cereus_FORC_005__.RAST.CDS.1876 or Bacillus_cereus_FORC_005__.RAST.CDS.4959 or Bacillus_cereus_FORC_005__.RAST.CDS.4845
   MetaNetX MNXR69304

16. Malic Enzyme (NADP), EC 1.1.1.40
   L-malate + NADP+ -> CO2 + NADPH + Pyruvate  (cytosol)
   Genes: Bacillus_cereus_FORC_005__.RAST.CDS.525 or Bacillus_cereus_FORC_005__.RAST.CDS.4569
   Rhea 18256; KEGG R00216; MetaNetX MNXR101443

17. Methylglyoxal Synthase, EC 4.2.3.3
   Dihydroxyacetone phosphate -> methylglyoxal + phosphate  (cytosol)
   Genes: Bacillus_cereus_FORC_005__.RAST.CDS.1479
   Rhea 17940; KEGG R01016; MetaNetX MNXR101551

18. Lactoylglutathione Lyase, EC 4.4.1.5
   Reduced glutathione + methylglyoxal -> (R)-S-lactoylglutathionate(1-)  (cytosol)
   Genes: Bacillus_cereus_FORC_005__.RAST.CDS.5150 or Bacillus_cereus_FORC_005__.RAST.CDS.747 or Bacillus_cereus_FORC_005__.RAST.CDS.3152
   Rhea 19072; KEGG R02530; MetaNetX MNXR100355

Genes: Bacillus_cereus_FORC_005__.RAST.CDS.1231, Bacillus_cereus_FORC_005__.RAST.CDS.3517, Bacillus_cereus_FORC_005__.RAST.CDS.4349, Bacillus_cereus_FORC_005__.RAST.CDS.4567, Bacillus_cereus_FORC_005__.RAST.CDS.2515, Bacillus_cereus_FORC_005__.RAST.CDS.4566, Bacillus_cereus_FORC_005__.RAST.CDS.4603, Bacillus_cereus_FORC_005__.RAST.CDS.1188, Bacillus_cereus_FORC_005__.RAST.CDS.1187, Bacillus_cereus_FORC_005__.RAST.CDS.2190, Bacillus_cereus_FORC_005__.RAST.CDS.2619, Bacillus_cereus_FORC_005__.RAST.CDS.3686, Bacillus_cereus_FORC_005__.RAST.CDS.5150, Bacillus_cereus_FORC_005__.RAST.CDS.747, Bacillus_cereus_FORC_005__.RAST.CDS.3152, Bacillus_cereus_FORC_005__.RAST.CDS.4845, Bacillus_cereus_FORC_005__.RAST.CDS.1876, Bacillus_cereus_FORC_005__.RAST.CDS.4959, Bacillus_cereus_FORC_005__.RAST.CDS.525, Bacillus_cereus_FORC_005__.RAST.CDS.4569, Bacillus_cereus_FORC_005__.RAST.CDS.1479, Bacillus_cereus_FORC_005__.RAST.CDS.452, Bacillus_cereus_FORC_005__.RAST.CDS.453, Bacillus_cereus_FORC_005__.RAST.CDS.2303, Bacillus_cereus_FORC_005__.RAST.CDS.5329, Bacillus_cereus_FORC_005__.RAST.CDS.2388